Organism: Homo sapiens

Predicted complexes listed under this subunit:
LORICRIN, [this subunit] [hu.MAP3]

Subunit: THAP4